D-serine metabolism

Organism: Manihot esculenta
Source: CassavaCyc enzyme list, placed on PMN pathways by enzyme name (computationally predicted pathway/genome database)

Steps:
1. L-serine <=> D-serine (EC 5.1.1.10, 5.1.1.18; 5.1.1.18-RXN)
   enzyme: serine racemase, encoded by Manes.02G023000, Manes.02G023300
[D-serine degradation]
2. D-serine => 2-aminoprop-2-enoate + H2O (RXN-15581)
   no enzyme is linked to this step in the database
3. 2-aminoprop-2-enoate => 2-iminopropanoate (RXN-15124; spontaneous)
4. 2-iminopropanoate + H2O => pyruvate + ammonium (EC 3.5.99.10; RXN-15127; spontaneous)
   enzyme: 2-iminopropanoate deaminase, encoded by Manes.15G071800

Genes (3): Manes.02G023000, Manes.02G023300, Manes.15G071800

Identifier: PWY-6196
Synonyms: serine racemization; D serine biosynthesis
Pathway class: D-Amino Acid Degradation; Other Amino Acid Biosynthesis
Sub-pathways: D-serine degradation
Linked pathways: L-serine -> L-serine biosynthesis I
Evidence in the reference record: experimental
References: PMID 19249065

Summary (from the reference record of this pathway):
D-Amino acids are synthesized by amino acid racemases that catalyze the racemization of L- and D-amino acids, and a number of the enzymes such as alanine, aspartate, glutamate, serine, and phenylalanine racemase have been isolated and their genes cloned from microorganisms. Serine racemase is a unique enzyme discovered in eukaryotes, which requires pyridoxal 5-phosphate (PLP) as a coenzyme [PMID 19249065]. In plants, a number of D-amino acids such as D-alanine, D-aspartate, and D-glutamate were detected in pea seedlings barley grain, blossoms of hops and tobacco leaves.
